Organism: Brassica napus
Source: MapMan bin assignment (PLAZA 5.0)

Genes assigned to this bin (5):
C02p02460, C09p71150, A10p30670, C03p02740, A03p02400

MapMan bin: Phytohormone action > brassinosteroid > biosynthesis > steroid 3-dehydrogenase (CPD)
Identifier: 11.3.1.2
Parent bin: Phytohormone action > brassinosteroid > biosynthesis
